Organism: Streptomyces hoynatensis. Proteins placed by automatic annotation (unreviewed entries).

Member: galactokinase (EC 2.7.1.6). Genes: galK (D7294_26720, A0A3A9YP16)
  alpha-D-galactose + ATP = alpha-D-galactose 1-phosphate + ADP + H(+) [RHEA:13553]
Member: UDP-glucose--hexose-1-phosphate uridylyltransferase (EC 2.7.7.12). Genes: galT (D7294_26730, A0A3A9YQI0)
  alpha-D-galactose 1-phosphate + UDP-alpha-D-glucose = alpha-D-glucose 1-phosphate + UDP-alpha-D-galactose [RHEA:13989]
Member: UDP-glucose 4-epimerase (EC 5.1.3.2). Genes: galE (D7294_26725, A0A3A9YNU7), galE (D7294_20590, A0A3A9YUL4), galE (D7294_16575, A0A3A9YZ64)
  UDP-alpha-D-glucose = UDP-alpha-D-galactose [RHEA:22168]

Pathway: galactose metabolism (carbohydrate metabolism) in Streptomyces hoynatensis.
